A KEGG organism pathway
Organism: Hungatella hathewayi (Prokaryotes > Bacteria > Clostridia > Hungatella)
Genes are placed on KEGG's reference pathway by orthology. The organism may not use every step.

[Reaction sequence 1]
1. D-Glucose 1-phosphate => dTDP-glucose. dTTP + D-Glucose 1-phosphate <=> Diphosphate + dTDP-glucose (R02328, EC 2.7.7.24). Catalysed by glucose-1-phosphate thymidylyltransferase: rfbA (NQ487_03225).
2. dTDP-glucose => dTDP-4-oxo-6-deoxy-D-glucose. dTDP-glucose <=> dTDP-4-oxo-6-deoxy-D-glucose + H2O (R06513, EC 4.2.1.46). Catalysed by dTDP-glucose 4,6-dehydratase: rfbB (NQ487_03230).
3. dTDP-4-oxo-6-deoxy-D-glucose <=> dTDP-4-dehydro-beta-L-rhamnose (R06514, EC 5.1.3.13). Catalysed by dTDP-4-dehydrorhamnose 3,5-epimerase: rfbC (NQ487_27255), rfbC (NQ487_27395).
4. dTDP-4-dehydro-beta-L-rhamnose => dTDP-L-rhamnose. dTDP-L-rhamnose + NADP+ <=> dTDP-4-dehydro-beta-L-rhamnose + NADPH + H+ (R02777, EC 1.1.1.133). Catalysed by dTDP-4-dehydrorhamnose reductase: rfbD (NQ487_03235).

[Compounds on the reference map, across all species]
D-Glucose 1-phosphate; dTDP-4-dehydro-beta-L-rhamnose; dTDP-glucose; dTDP-6-deoxy-beta-L-talose; dTDP-L-rhamnose; dTDP-4-amino-4,6-dideoxy-D-glucose; dTDP-D-glucuronate; dTDP-3,4-dioxo-2,6-dideoxy-D-glucose; dTDP-D-fucose; dTDP-4-dimethylamino-4,6-dideoxy-5-C-methyl-D-allose; dTDP-4-oxo-5-C-methyl-L-rhamnose; dTDP-4-amino-4,6-dideoxy-5-C-methyl-D-allose; dTDP-4-oxo-6-deoxy-D-glucose; dTDP-3-oxo-6-deoxy-D-glucose; dTDP-3-oxo-4,6-dideoxy-D-glucose; dTDP-3-amino-3,4,6-trideoxy-D-glucose; dTDP-D-desosamine; dTDP-6-deoxy-D-allose; dTDP-3-methyl-4-oxo-2,6-dideoxy-L-allose; dTDP-L-mycarose; Maltol; dTDP-L-megosamine; dTDP-L-olivose; dTDP-L-oleandrose; dTDP-4-oxo-2,6-dideoxy-D-glucose; dTDP-3-amino-3,6-dideoxy-D-glucose; dTDP-4-oxo-6-deoxy-D-allose; dTDP-4-oxo-2,6-dideoxy-L-mannose; dTDP-4-oxo-2,6-dideoxy-D-allose; dTDP-D-mycaminose; dTDP-3-amino-2,3,6-trideoxy-4-keto-D-glucose; dTDP-5-dimethyl-L-lyxose; dTDP-3-oxo-2,6-dideoxy-D-glucose; dTDP-2,6-dideoxy-D-kanosamine; dTDP-D-angolosamine; dTDP-4-oxo-2,3,6-trideoxy-D-glucose; dTDP-4-amino-2,3,4,6-tetradeoxy-D-glucose; dTDP-D-forosamine; dTDP-3-methyl-4-oxo-2,6-dideoxy-D-glucose; dTDP-3-amino-3,6-dideoxy-alpha-D-galactopyranose; dTDP-3-dimethylamino-3,6-dideoxy-alpha-D-galactopyranose; dTDP-3-dehydro-6-deoxy-alpha-D-galactopyranose; dTDP-3-acetamido-3,6-dideoxy-alpha-D-galactopyranose; dTDP-alpha-D-fucofuranose; dTDP-3-O-methyl-4-oxo-2,6-dideoxy-L-mannose; dTDP-3-N,N-dimethylamino-2,3,6-trideoxy-4-keto-D-glucose; dTDP-3-N,N-dimethylamino-4-oxo-2,3,6-trideoxy-L-allose; dTDP-4-hydroxyamino-4,6-dideoxy-alpha-D-glucose; dTDP-4-deoxy-4-thio-alpha-D-digitoxose; dTDP-3-O-methyl-beta-L-rhamnose; dTDP-4-oxo-alpha-D-xylose; dTDP-4-oxo-2-deoxy-alpha-D-pentos-2-ene; dTDP-4-oxo-2-deoxy-beta-L-xylose; dTDP-4-amino-2,4-dideoxy-beta-L-xylose; dTDP-4-methylamino-2,4-dideoxy-beta-L-xylose; dTDP-4-ethylamino-3-O-methyl-2,4-dideoxy-L-threo-pentopyranose; dTDP-3-methyl-4-oxo-alpha-D-ribopyranose; dTDP-madurosamine

Name of this pathway: Polyketide sugar unit biosynthesis - Hungatella hathewayi
KEGG pathway hhj00523
Class: Metabolism > Metabolism of terpenoids and polyketides

[Modules complete in this genome]
  dTDP-L-Rha biosynthesis, Glc-1P => dTDP-L-Rha (M00793)

[Related pathways]
  Novobiocin biosynthesis; Amino sugar and nucleotide sugar metabolism; Streptomycin biosynthesis
